Pathway: Cyanoamino acid metabolism - Pseudomonas asturiensis
KEGG pathway past00460
Organism: Pseudomonas asturiensis (Prokaryotes > Bacteria > other Gammaproteobacteria > Pseudomonas)
Genes are placed on KEGG's reference pathway by orthology. The organism may not use every step.
Class: Metabolism > Metabolism of other amino acids

Reactions:
- Formamide => Ammonia. Formamide + H2O <=> Formate + Ammonia (R00524, EC 3.5.1.49). Catalysed by formamidase: N015_04705, N015_09665.
- alpha-Aminopropiononitrile => Alanine. alpha-Aminopropiononitrile + 2 H2O <=> Alanine + Ammonia (R03542, EC 3.5.5.1). Catalysed by nitrilase: N015_12060.
- gamma-Amino-gamma-cyanobutanoate => Glutamate. gamma-Amino-gamma-cyanobutanoate + 2 H2O <=> Glutamate + Ammonia (R01887, EC 3.5.5.1). Catalysed by nitrilase: N015_12060.
- L-Asparagine => L-Aspartate. L-Asparagine + H2O <=> L-Aspartate + Ammonia (R00485, EC 3.5.1.1). Catalysed by L-asparaginase: N015_01170.
- 3-Cyano-L-alanine => gamma-Glutamyl-beta-cyanoalanine. 3-Cyano-L-alanine + L-Glutamate <=> gamma-Glutamyl-beta-cyanoalanine + H2O (R03970, EC 2.3.2.2). Catalysed by gamma-glutamyltranspeptidase / glutathione hydrolase: ggt (N015_04285), N015_15810.
- 3-Aminopropiononitrile => gamma-Glutamyl-beta-aminopropiononitrile. 3-Aminopropiononitrile + L-Glutamate <=> gamma-Glutamyl-beta-aminopropiononitrile + H2O (R03971, EC 2.3.2.2). Catalysed by gamma-glutamyltranspeptidase / glutathione hydrolase: ggt, N015_15810.
- Dhurrin => (S)-4-Hydroxymandelonitrile. Dhurrin + H2O <=> (S)-4-Hydroxymandelonitrile + beta-D-Glucose (R10035, EC 3.2.1.21). Catalysed by beta-glucosidase: N015_11335, bglX (N015_21125).
- Glycine <=> L-Serine. 5,10-Methylenetetrahydrofolate + Glycine + H2O <=> Tetrahydrofolate + L-Serine (R00945, EC 2.1.2.1). Catalysed by glycine hydroxymethyltransferase: N015_22610, N015_24500.
- Prunasin => Mandelonitrile. Prunasin + H2O <=> Mandelonitrile + D-Glucose (R02558, EC 3.2.1.21). Catalysed by beta-glucosidase: N015_11335, bglX.
- Amygdalin => Prunasin. Prunasin + D-Glucose <=> Amygdalin + H2O (R02985, EC 3.2.1.21). Catalysed by beta-glucosidase: N015_11335, bglX.
- Lotaustralin => (2R)-2-Hydroxy-2-methylbutanenitrile. Lotaustralin + H2O <=> (2R)-2-Hydroxy-2-methylbutanenitrile + beta-D-Glucose (R10039, EC 3.2.1.21). Catalysed by beta-glucosidase: N015_11335, bglX.
- Linamarin => Acetone cyanohydrin. Linamarin + H2O <=> Acetone cyanohydrin + beta-D-Glucose (R10040, EC 3.2.1.21). Catalysed by beta-glucosidase: N015_11335, bglX.
